Pathway: Taurine and hypotaurine metabolism - Actinospongiicola halichondriae
KEGG pathway ahai00430
Organism: Actinospongiicola halichondriae (Prokaryotes > Bacteria > Actinomycetota > Actinospongiicola)
The steps and any description are KEGG's general ones. This genome's genes are matched to them by orthology.
Only part of this genome's gene assignments is listed here.
Class: Metabolism > Metabolism of other amino acids

## Reactions
  L-Alanine <=> Pyruvate. L-Alanine + NAD+ + H2O <=> Pyruvate + Ammonia + NADH + H+ (R00396, EC 1.4.1.1). Catalysed by alanine dehydrogenase: ald (AB8619_01045), ald (AB8619_04235).
